Organism: Glycine max
Source: PlantRegMap
Method: promoter scan with the factor's binding motif, no further support

Genes with the motif in their promoter (821):
Glyma.01G015000 Glyma.01G015200 Glyma.01G023200 Glyma.01G024500 Glyma.01G034000 Glyma.01G040900 Glyma.01G063800 Glyma.01G065300 Glyma.01G065800 Glyma.01G083000 Glyma.01G088800 Glyma.01G090000 Glyma.01G098500 Glyma.01G102700 Glyma.01G104000 Glyma.01G107100 Glyma.01G109400 Glyma.01G114900 Glyma.01G117200 Glyma.01G138500 Glyma.01G142100 Glyma.01G145000 Glyma.01G153700 Glyma.01G165000 Glyma.01G165900
Glyma.01G167800 Glyma.01G175300 Glyma.01G177900 Glyma.01G185900 Glyma.01G188900 Glyma.01G189100 Glyma.01G190200 Glyma.01G199800 Glyma.01G204400 Glyma.01G206900 Glyma.01G225500 Glyma.01G231700 Glyma.01G236500 Glyma.01G237300 Glyma.01G243900 Glyma.02G001900 Glyma.02G005000 Glyma.02G008000 Glyma.02G011900 Glyma.02G013600 Glyma.02G053600 Glyma.02G057900 Glyma.02G059300 Glyma.02G061100 Glyma.02G064600
Glyma.02G065800 Glyma.02G072500 Glyma.02G085600 Glyma.02G089500 Glyma.02G100400 Glyma.02G103800 Glyma.02G104600 Glyma.02G108000 Glyma.02G114500 Glyma.02G115500 Glyma.02G116800 Glyma.02G132700 Glyma.02G153900 Glyma.02G160500 Glyma.02G160600 Glyma.02G163000 Glyma.02G169100 Glyma.02G175900 Glyma.02G176000 Glyma.02G177600 Glyma.02G183100 Glyma.02G184500 Glyma.02G190900 Glyma.02G192100 Glyma.02G192700
Glyma.02G196600 Glyma.02G196700 Glyma.02G211500 Glyma.02G222300 Glyma.02G241800 Glyma.02G264800 Glyma.02G265900 Glyma.02G290900 Glyma.02G292800 Glyma.02G295300 Glyma.02G296900 Glyma.02G298500 Glyma.02G306000 Glyma.03G016300 Glyma.03G030200 Glyma.03G035800 Glyma.03G047600 Glyma.03G062200 Glyma.03G062700 Glyma.03G072500 Glyma.03G074000 Glyma.03G082300 Glyma.03G088800 Glyma.03G094700 Glyma.03G101600
Glyma.03G103800 Glyma.03G106200 Glyma.03G108400 Glyma.03G111900 Glyma.03G113900 Glyma.03G135500 Glyma.03G155100 Glyma.03G160500 Glyma.03G174300 Glyma.03G181100 Glyma.03G183700 Glyma.03G194300 Glyma.03G196300 Glyma.03G200000 Glyma.03G200400 Glyma.03G203600 Glyma.03G204000 Glyma.03G213800 Glyma.03G214100 Glyma.03G214500 Glyma.03G217000 Glyma.03G221500 Glyma.03G230700 Glyma.03G239100 Glyma.03G256300
Glyma.03G261700 Glyma.04G007700 Glyma.04G021100 Glyma.04G045000 Glyma.04G048900 Glyma.04G062800 Glyma.04G092500 Glyma.04G101900 Glyma.04G108800 Glyma.04G129000 Glyma.04G133100 Glyma.04G133400 Glyma.04G141500 Glyma.04G147500 Glyma.04G158300 Glyma.04G165800 Glyma.04G174100 Glyma.04G175800 Glyma.04G179000 Glyma.04G191900 Glyma.04G193500 Glyma.04G202100 Glyma.04G203400 Glyma.04G207900 Glyma.04G210700
Glyma.04G225400 Glyma.04G243500 Glyma.04G247700 Glyma.05G007000 Glyma.05G011900 Glyma.05G025100 Glyma.05G028800 Glyma.05G037700 Glyma.05G039000 Glyma.05G039200 Glyma.05G039300 Glyma.05G040100 Glyma.05G044200 Glyma.05G048800 Glyma.05G057700 Glyma.05G061500 Glyma.05G071400 Glyma.05G071700 Glyma.05G079800 Glyma.05G080300 Glyma.05G090000 Glyma.05G102200 Glyma.05G104000 Glyma.05G107200 Glyma.05G111900
Glyma.05G112400 Glyma.05G124600 Glyma.05G126100 Glyma.05G130900 Glyma.05G131000 Glyma.05G135000 Glyma.05G137200 Glyma.05G147500 Glyma.05G163000 Glyma.05G173700 Glyma.05G177600 Glyma.05G177900 Glyma.05G179200 Glyma.05G180900 Glyma.05G183500 Glyma.05G194100 Glyma.05G195100 Glyma.05G198900 Glyma.05G209800 Glyma.05G211600 Glyma.05G224000 Glyma.05G227500 Glyma.05G227800 Glyma.05G241500 Glyma.05G244500
Glyma.06G003700 Glyma.06G007500 Glyma.06G019100 Glyma.06G022200 Glyma.06G024900 Glyma.06G027700 Glyma.06G035900 Glyma.06G039200 Glyma.06G046600 Glyma.06G050000 Glyma.06G052400 Glyma.06G064900 Glyma.06G067300 Glyma.06G073400 Glyma.06G088600 Glyma.06G090900 Glyma.06G093200 Glyma.06G097100 Glyma.06G103100 Glyma.06G121300 Glyma.06G124400 Glyma.06G139400 Glyma.06G140700 Glyma.06G140900 Glyma.06G149900
Glyma.06G155300 Glyma.06G158700 Glyma.06G189500 Glyma.06G189600 Glyma.06G192000 Glyma.06G202900 Glyma.06G205000 Glyma.06G216600 Glyma.06G221800 Glyma.06G222300 Glyma.06G223300 Glyma.06G227700 Glyma.06G232600 Glyma.06G245000 Glyma.06G255800 Glyma.06G261000 Glyma.06G265100 Glyma.06G270400 Glyma.06G270900 Glyma.06G276700 Glyma.06G283100 Glyma.06G289700 Glyma.06G296300 Glyma.06G298800 Glyma.06G307600
Glyma.06G309200 Glyma.07G000600 Glyma.07G002600 Glyma.07G005900 Glyma.07G006800 Glyma.07G007900 Glyma.07G019900 Glyma.07G043000 Glyma.07G049800 Glyma.07G059500 Glyma.07G060200 Glyma.07G098100 Glyma.07G118100 Glyma.07G125700 Glyma.07G146700 Glyma.07G149900 Glyma.07G159700 Glyma.07G170900 Glyma.07G172200 Glyma.07G173400 Glyma.07G176200 Glyma.07G184300 Glyma.07G192900 Glyma.07G197800 Glyma.07G212300
Glyma.07G217100 Glyma.07G244800 Glyma.07G250800 Glyma.07G251800 Glyma.07G263400 Glyma.07G268600 Glyma.08G006100 Glyma.08G006700 Glyma.08G010900 Glyma.08G031800 Glyma.08G034800 Glyma.08G041400 Glyma.08G043500 Glyma.08G044300 Glyma.08G048700 Glyma.08G067100 Glyma.08G075400 Glyma.08G091600 Glyma.08G098400 Glyma.08G117800 Glyma.08G119300 Glyma.08G127200 Glyma.08G136900 Glyma.08G137800 Glyma.08G146200
Glyma.08G148400 Glyma.08G152400 Glyma.08G154000 Glyma.08G156200 Glyma.08G160000 Glyma.08G179300 Glyma.08G195700 Glyma.08G206300 Glyma.08G213300 Glyma.08G215000 Glyma.08G226200 Glyma.08G235400 Glyma.08G250900 Glyma.08G251000 Glyma.08G255800 Glyma.08G264500 Glyma.08G268500 Glyma.08G269000 Glyma.08G269800 Glyma.08G270000 Glyma.08G270300 Glyma.08G285900 Glyma.08G296200 Glyma.08G300300 Glyma.08G301200
Glyma.08G305700 Glyma.08G314100 Glyma.08G320200 Glyma.08G331000 Glyma.08G331300 Glyma.08G331600 Glyma.08G331700 Glyma.08G339900 Glyma.08G344400 Glyma.08G348900 Glyma.08G351500 Glyma.08G355300 Glyma.08G357500 Glyma.08G357900 Glyma.09G001500 Glyma.09G014000 Glyma.09G022300 Glyma.09G023000 Glyma.09G025700 Glyma.09G028000 Glyma.09G028700 Glyma.09G033900 Glyma.09G036700 Glyma.09G041900 Glyma.09G042000
Glyma.09G046700 Glyma.09G050900 Glyma.09G054900 Glyma.09G064300 Glyma.09G074900 Glyma.09G076400 Glyma.09G078600 Glyma.09G085800 Glyma.09G087100 Glyma.09G096500 Glyma.09G112400 Glyma.09G115500 Glyma.09G118400 Glyma.09G128500 Glyma.09G132400 Glyma.09G144100 Glyma.09G150700 Glyma.09G153400 Glyma.09G153900 Glyma.09G158100 Glyma.09G161300 Glyma.09G166700 Glyma.09G171000 Glyma.09G181900 Glyma.09G186000
Glyma.09G186800 Glyma.09G203600 Glyma.09G204400 Glyma.09G207200 Glyma.09G225100 Glyma.09G246400 Glyma.09G250800 Glyma.09G252600 Glyma.09G258000 Glyma.09G264400 Glyma.09G273600 Glyma.09G276700 Glyma.09G278000 Glyma.09G278800 Glyma.09G279500 Glyma.09G285400 Glyma.10G006900 Glyma.10G012400 Glyma.10G014300 Glyma.10G019900 Glyma.10G028300 Glyma.10G038800 Glyma.10G041400 Glyma.10G045400 Glyma.10G046000
Glyma.10G062600 Glyma.10G065000 Glyma.10G072200 Glyma.10G081100 Glyma.10G099600 Glyma.10G102400 Glyma.10G111400 Glyma.10G112000 Glyma.10G112500 Glyma.10G118800 Glyma.10G136700 Glyma.10G155800 Glyma.10G157700 Glyma.10G161300 Glyma.10G169600 Glyma.10G170400 Glyma.10G184000 Glyma.10G192900 Glyma.10G194100 Glyma.10G235000 Glyma.10G238000 Glyma.10G241700 Glyma.10G252100 Glyma.10G273300 Glyma.10G281000
Glyma.10G285400 Glyma.10G285500 Glyma.10G291200 Glyma.10G295900 Glyma.11G009500 Glyma.11G013400 Glyma.11G033400 Glyma.11G042100 Glyma.11G043600 Glyma.11G044000 Glyma.11G049200 Glyma.11G051400 Glyma.11G052000 Glyma.11G064700 Glyma.11G071700 Glyma.11G077500 Glyma.11G079700 Glyma.11G083700 Glyma.11G087700 Glyma.11G088100 Glyma.11G108200 Glyma.11G121800 Glyma.11G122400 Glyma.11G129700 Glyma.11G129800
Glyma.11G137700 Glyma.11G156200 Glyma.11G167300 Glyma.11G167700 Glyma.11G168100 Glyma.11G177900 Glyma.11G199100 Glyma.11G199900 Glyma.11G200000 Glyma.11G203900 Glyma.11G211300 Glyma.11G213600 Glyma.11G230800 Glyma.11G240100 Glyma.11G242600 Glyma.11G250700 Glyma.11G253800 Glyma.11G256200 Glyma.12G007200 Glyma.12G009700 Glyma.12G012100 Glyma.12G016700 Glyma.12G018300 Glyma.12G026100 Glyma.12G048800
Glyma.12G050400 Glyma.12G051400 Glyma.12G053000 Glyma.12G057100 Glyma.12G061200 Glyma.12G062300 Glyma.12G106300 Glyma.12G118400 Glyma.12G122100 Glyma.12G129300 Glyma.12G149600 Glyma.12G160100 Glyma.12G164500 Glyma.12G171800 Glyma.12G181700 Glyma.12G183300 Glyma.12G185800 Glyma.12G186000 Glyma.12G186400 Glyma.12G191300 Glyma.12G196400 Glyma.12G201300 Glyma.12G203400 Glyma.12G206000 Glyma.12G212500
Glyma.12G227000 Glyma.12G229100 Glyma.12G231600 Glyma.13G011000 Glyma.13G025400 Glyma.13G032800 Glyma.13G033100 Glyma.13G033300 Glyma.13G036100 Glyma.13G040200 Glyma.13G044000 Glyma.13G044700 Glyma.13G051900 Glyma.13G061400 Glyma.13G064600 Glyma.13G066100 Glyma.13G066300 Glyma.13G070000 Glyma.13G078300 Glyma.13G084900 Glyma.13G085800 Glyma.13G085900 Glyma.13G094700 Glyma.13G108400 Glyma.13G108700
Glyma.13G118300 Glyma.13G118900 Glyma.13G123900 Glyma.13G128300 Glyma.13G131400 Glyma.13G137600 Glyma.13G148800 Glyma.13G156900 Glyma.13G166000 Glyma.13G167600 Glyma.13G174700 Glyma.13G186200 Glyma.13G209600 Glyma.13G217300 Glyma.13G219100 Glyma.13G253300 Glyma.13G256000 Glyma.13G260700 Glyma.13G268100 Glyma.13G273300 Glyma.13G285400 Glyma.13G292600 Glyma.13G304600 Glyma.13G305000 Glyma.13G312000
Glyma.13G316100 Glyma.13G323600 Glyma.13G333800 Glyma.13G354400 Glyma.13G361200 Glyma.13G362700 Glyma.13G369000 Glyma.14G018100 Glyma.14G026500 Glyma.14G027600 Glyma.14G045700 Glyma.14G051800 Glyma.14G058000 Glyma.14G058700 Glyma.14G064700 Glyma.14G083100 Glyma.14G083800 Glyma.14G109600 Glyma.14G110600 Glyma.14G138500 Glyma.14G153700 Glyma.14G166700 Glyma.14G169300 Glyma.14G179100 Glyma.14G181100
Glyma.14G181900 Glyma.14G187900 Glyma.14G189300 Glyma.14G204000 Glyma.14G209200 Glyma.14G209300 Glyma.14G212400 Glyma.14G217600 Glyma.14G221200 Glyma.14G222300 Glyma.15G004800 Glyma.15G017100 Glyma.15G025300 Glyma.15G026600 Glyma.15G035500 Glyma.15G038800 Glyma.15G040700 Glyma.15G044700 Glyma.15G050400 Glyma.15G051100 Glyma.15G062200 Glyma.15G074300 Glyma.15G095200 Glyma.15G105100 Glyma.15G114700
Glyma.15G133400 Glyma.15G138600 Glyma.15G141600 Glyma.15G144300 Glyma.15G144700 Glyma.15G148600 Glyma.15G154400 Glyma.15G166700 Glyma.15G174300 Glyma.15G174400 Glyma.15G174500 Glyma.15G174700 Glyma.15G174800 Glyma.15G174900 Glyma.15G175000 Glyma.15G175100 Glyma.15G175300 Glyma.15G175400 Glyma.15G175500 Glyma.15G175700 Glyma.15G198300 Glyma.15G211500 Glyma.15G219400 Glyma.15G222000 Glyma.15G223100
Glyma.15G248100 Glyma.15G260900 Glyma.15G261400 Glyma.15G269800 Glyma.15G269900 Glyma.16G035700 Glyma.16G036900 Glyma.16G043700 Glyma.16G050400 Glyma.16G073200 Glyma.16G075700 Glyma.16G079600 Glyma.16G084100 Glyma.16G098700 Glyma.16G100600 Glyma.16G118600 Glyma.16G119800 Glyma.16G131100 Glyma.16G133400 Glyma.16G143400 Glyma.16G143600 Glyma.16G144200 Glyma.16G155200 Glyma.16G174500 Glyma.16G175800
Glyma.16G178800 Glyma.16G178900 Glyma.16G204600 Glyma.16G208600 Glyma.16G212100 Glyma.17G013200 Glyma.17G018100 Glyma.17G020900 Glyma.17G027100 Glyma.17G028200 Glyma.17G032900 Glyma.17G034900 Glyma.17G048500 Glyma.17G051000 Glyma.17G053600 Glyma.17G055100 Glyma.17G066200 Glyma.17G072700 Glyma.17G086200 Glyma.17G086300 Glyma.17G091800 Glyma.17G095400 Glyma.17G097000 Glyma.17G102100 Glyma.17G105600
Glyma.17G111400 Glyma.17G123200 Glyma.17G125200 Glyma.17G128700 Glyma.17G130300 Glyma.17G131100 Glyma.17G133500 Glyma.17G142700 Glyma.17G152600 Glyma.17G152700 Glyma.17G158900 Glyma.17G175200 Glyma.17G177700 Glyma.17G184000 Glyma.17G195100 Glyma.17G196700 Glyma.17G199400 Glyma.17G204400 Glyma.17G217100 Glyma.17G221000 Glyma.17G222000 Glyma.17G227900 Glyma.17G238700 Glyma.17G238800 Glyma.17G240200
Glyma.17G246700 Glyma.17G252100 Glyma.17G255000 Glyma.17G262500 Glyma.18G004000 Glyma.18G017300 Glyma.18G067200 Glyma.18G072800 Glyma.18G086000 Glyma.18G093300 Glyma.18G096900 Glyma.18G100200 Glyma.18G107400 Glyma.18G120200 Glyma.18G123900 Glyma.18G131600 Glyma.18G132500 Glyma.18G133400 Glyma.18G139600 Glyma.18G154400 Glyma.18G157800 Glyma.18G175900 Glyma.18G183700 Glyma.18G193500 Glyma.18G258500
Glyma.18G262900 Glyma.18G265800 Glyma.18G270200 Glyma.18G272400 Glyma.18G278800 Glyma.18G284300 Glyma.18G287100 Glyma.18G287200 Glyma.18G293500 Glyma.18G300400 Glyma.19G004400 Glyma.19G007600 Glyma.19G010400 Glyma.19G014600 Glyma.19G022700 Glyma.19G027700 Glyma.19G033400 Glyma.19G047900 Glyma.19G050100 Glyma.19G062100 Glyma.19G063200 Glyma.19G066700 Glyma.19G067900 Glyma.19G069100 Glyma.19G084100
Glyma.19G105200 Glyma.19G108500 Glyma.19G109100 Glyma.19G109900 Glyma.19G116900 Glyma.19G126600 Glyma.19G133800 Glyma.19G150600 Glyma.19G167600 Glyma.19G171300 Glyma.19G172300 Glyma.19G173800 Glyma.19G192100 Glyma.19G197600 Glyma.19G204700 Glyma.19G207100 Glyma.19G213100 Glyma.19G216600 Glyma.19G217300 Glyma.19G219300 Glyma.19G223200 Glyma.19G225700 Glyma.19G230200 Glyma.19G238900 Glyma.19G254200
Glyma.19G254900 Glyma.19G262100 Glyma.20G002600 Glyma.20G018500 Glyma.20G018900 Glyma.20G037600 Glyma.20G040800 Glyma.20G041200 Glyma.20G041800 Glyma.20G041900 Glyma.20G043000 Glyma.20G046700 Glyma.20G047900 Glyma.20G054100 Glyma.20G061200 Glyma.20G064800 Glyma.20G067200 Glyma.20G070600 Glyma.20G071700 Glyma.20G072500 Glyma.20G076600 Glyma.20G077900 Glyma.20G082900 Glyma.20G103500 Glyma.20G108600
Glyma.20G109800 Glyma.20G112800 Glyma.20G117100 Glyma.20G119800 Glyma.20G133900 Glyma.20G135900 Glyma.20G140400 Glyma.20G156600 Glyma.20G159400 Glyma.20G166200 Glyma.20G183700 Glyma.20G185600 Glyma.20G187200 Glyma.20G206400 Glyma.20G214800 Glyma.20G246600 Glyma.U005200 Glyma.U010700 Glyma.U013700 Glyma.U016900 Glyma.U032400

Regulon: Glyma.20G172100 targets
